Organism: Equus caballus

Receptors in cell-cell communication lists:
1. LRP4: listed by ConnectomeDB2025; inferred from the human pair; PMID 37356721
2. MUSK: listed by ConnectomeDB2025; inferred from the human pair; PMID 15159418

Ligand: COLQ